A KEGG organism pathway
Organism: Mycobacterium malmoense (Prokaryotes > Bacteria > Actinomycetota > Mycobacterium)
Derived from the reference map by orthology, which does not show that the pathway is active here.

Reactions:
- 2-Hydroxy-2,4-pentadienoate => 4-Hydroxy-2-oxopentanoate. 2-Hydroxy-2,4-pentadienoate + H2O <=> 4-Hydroxy-2-oxopentanoate (R02601, EC 4.2.1.80). Catalysed by 2-keto-4-pentenoate hydratase: K3U93_22480.
- 4-Hydroxy-2-oxopentanoate => Pyruvate + Acetaldehyde. Acetaldehyde + Pyruvate <=> 4-Hydroxy-2-oxopentanoate (R00750, EC 4.1.3.39). Catalysed by 4-hydroxy 2-oxovalerate aldolase: dmpG (K3U93_22470).
- Acetaldehyde <=> Acetyl-CoA. Acetaldehyde + CoA + NAD+ <=> Acetyl-CoA + NADH + H+ (R00228, EC 1.2.1.10). Catalysed by acetaldehyde dehydrogenase: K3U93_22475.

This pathway is Xylene degradation - Mycobacterium malmoense.
KEGG pathway mmam00622
Class: Metabolism > Xenobiotics biodegradation and metabolism
